EMBL GEMs Albimonas pacifica CGMCC 1 11030: PHAs Metabolism
Organism: Albimonas pacifica CGMCC 1 11030
24 reactions and 3 genes.
The model file names no subsystems; reactions are grouped by the subsystem or pathway that their identifiers have in BiGG, VMH, KEGG or MetaCyc, so a group may be only a fragment of its pathway.

1. 3 Hydroxyacyl ACPCoA Transacylase
   (R)-3-Hydroxydecanoyl-[acyl-carrier protein] + CoA ⇌ Acyl carrier protein + (R)-Hydroxydecanoyl-CoA  (cytosol)

2. 3 Hydroxyacyl ACPCoA Transacylase
   (R)-3-Hydroxydodecanoyl-[acyl-carrier protein] + CoA ⇌ Acyl carrier protein + (R)-3-Hydroxydodecanoyl-CoA  (cytosol)

3. 3 Hydroxyacyl ACPCoA Transacylase
   (R)-3-Hydroxytetradecanoyl-[acyl-carrier protein] + CoA ⇌ Acyl carrier protein + (R)-3-hydroxytetradecanoyl-coa  (cytosol)

4. 3 Hydroxyacyl ACPCoA Transacylase
   (R)-3-Hydroxyhexanoyl-[acyl-carrier protein] + CoA ⇌ Acyl carrier protein + (R)-Hydroxyhexanoyl-CoA  (cytosol)

5. 3 Hydroxyacyl ACPCoA Transacylase
   (R)-3-Hydroxyoctanoyl-[acyl-carrier protein] + CoA ⇌ Acyl carrier protein + (R)-Hydroxyoctanoyl-CoA  (cytosol)

6. PHAPC80
   (R)-Hydroxyoctanoyl-CoA + Medium-chain length Polyhydroxyalkanoate growing. → CoA + C8:0-Medium-chain length Polyhydroxyalkanoate.  (cytosol)
   Genes: WP_092860462.1

7. DPHAPC80
   CoA + C8:0-Medium-chain length Polyhydroxyalkanoate. → (R)-Hydroxyoctanoyl-CoA + Medium-chain length Polyhydroxyalkanoate growing.  (cytosol)
   Genes: WP_092859853.1

8. 3R  3 Hydroxyacyl CoANADP oxidoreductase, EC 1.1.1.36
   3-Oxooctanoyl-CoA + H+ + NADPH ⇌ NADP+ + (R)-Hydroxyoctanoyl-CoA  (cytosol)
   Genes: WP_092860344.1

9. PHAPC100
   (R)-Hydroxydecanoyl-CoA + Medium-chain length Polyhydroxyalkanoate growing. → CoA + C10:0-Medium-chain length Polyhydroxyalkanoate.  (cytosol)
   Genes: WP_092860462.1

10. DPHAPC100
   CoA + C10:0-Medium-chain length Polyhydroxyalkanoate. → (R)-Hydroxydecanoyl-CoA + Medium-chain length Polyhydroxyalkanoate growing.  (cytosol)
   Genes: WP_092859853.1

11. 3R  3 Hydroxyacyl CoANADP oxidoreductase, EC 1.1.1.36
   3-Oxodecanoyl-CoA + H+ + NADPH ⇌ NADP+ + (R)-Hydroxydecanoyl-CoA  (cytosol)
   Genes: WP_092860344.1

12. PHAPC120
   (R)-3-Hydroxydodecanoyl-CoA + Medium-chain length Polyhydroxyalkanoate growing. → CoA + C12:0-Medium-chain length Polyhydroxyalkanoate.  (cytosol)
   Genes: WP_092860462.1

13. DPHAPC120
   CoA + C12:0-Medium-chain length Polyhydroxyalkanoate. → (R)-3-Hydroxydodecanoyl-CoA + Medium-chain length Polyhydroxyalkanoate growing.  (cytosol)
   Genes: WP_092859853.1

14. R  Hydroxyacyl CoANADP oxidoreductase
   3-Oxododecanoyl-CoA + H+ + NADPH ⇌ NADP+ + (R)-3-Hydroxydodecanoyl-CoA  (cytosol)
   Genes: WP_092860344.1

15. PHAPC121
   (R)-Hydroxydodecanoyl-5-en-CoA + Medium-chain length Polyhydroxyalkanoate growing. → CoA + C12:1-Medium-chain length Polyhydroxyalkanoate.  (cytosol)
   Genes: WP_092860462.1

16. DPHAPC121
   CoA + C12:1-Medium-chain length Polyhydroxyalkanoate. → (R)-Hydroxydodecanoyl-5-en-CoA + Medium-chain length Polyhydroxyalkanoate growing.  (cytosol)
   Genes: WP_092859853.1

17. PHAPC140
   (R)-3-hydroxytetradecanoyl-coa + Medium-chain length Polyhydroxyalkanoate growing. → CoA + C14:0-Medium-chain length Polyhydroxyalkanoate.  (cytosol)
   Genes: WP_092860462.1

18. DPHAPC140
   CoA + C14:0-Medium-chain length Polyhydroxyalkanoate. → (R)-3-hydroxytetradecanoyl-coa + Medium-chain length Polyhydroxyalkanoate growing.  (cytosol)
   Genes: WP_092859853.1

19. 3R  3 Hydroxyacyl CoANADP oxidoreductase, EC 1.1.1.36
   3-Oxotetradecanoyl-CoA + H+ + NADPH ⇌ NADP+ + (R)-3-hydroxytetradecanoyl-coa  (cytosol)
   Genes: WP_092860344.1

20. PHAPC141
   (R)-3-hydroxy-cis-myristol-7-eoyl-CoA + Medium-chain length Polyhydroxyalkanoate growing. → CoA + C14:1-Medium-chain length Polyhydroxyalkanoate.  (cytosol)
   Genes: WP_092860462.1

21. DPHAPC141
   CoA + C14:1-Medium-chain length Polyhydroxyalkanoate. → (R)-3-hydroxy-cis-myristol-7-eoyl-CoA + Medium-chain length Polyhydroxyalkanoate growing.  (cytosol)
   Genes: WP_092859853.1

22. PHAPC60
   (R)-Hydroxyhexanoyl-CoA + Medium-chain length Polyhydroxyalkanoate growing. → CoA + C6:0-Medium-chain length Polyhydroxyalkanoate  (cytosol)
   Genes: WP_092860462.1

23. DPHAPC60
   CoA + C6:0-Medium-chain length Polyhydroxyalkanoate → (R)-Hydroxyhexanoyl-CoA + Medium-chain length Polyhydroxyalkanoate growing.  (cytosol)
   Genes: WP_092859853.1

24. 3R  3 Hydroxyacyl CoANADP oxidoreductase, EC 1.1.1.36
   3-Oxohexanoyl-CoA + H+ + NADPH ⇌ NADP+ + (R)-Hydroxyhexanoyl-CoA  (cytosol)
   Genes: WP_092860344.1